A KEGG organism pathway
Organism: Achromobacter veterisilvae (Prokaryotes > Bacteria > Betaproteobacteria > Achromobacter)
Projected from a reference pathway through KEGG orthologs, so not all of it need apply to this organism.
Only part of this genome's gene assignments is listed here.

Reaction sequence 1 (genes listed for only part of it)
1. L-Aspartate => 4-Phospho-L-aspartate. Reaction R00480.
2. 4-Phospho-L-aspartate => L-Aspartate 4-semialdehyde. L-Aspartate 4-semialdehyde + Orthophosphate + NADP+ <=> 4-Phospho-L-aspartate + NADPH + H+ (R02291, EC 1.2.1.11). Catalysed by aspartate-semialdehyde dehydrogenase: asd (WHX56_15510).
3. L-Aspartate 4-semialdehyde => (2S,4S)-4-Hydroxy-2,3,4,5-tetrahydrodipicolinate. Reaction R10147.
4. (2S,4S)-4-Hydroxy-2,3,4,5-tetrahydrodipicolinate => 2,3,4,5-Tetrahydrodipicolinate. 2,3,4,5-Tetrahydrodipicolinate + NAD+ + H2O <=> (2S,4S)-4-Hydroxy-2,3,4,5-tetrahydrodipicolinate + NADH + H+ (R04198, EC 1.17.1.8). Catalysed by 4-hydroxy-tetrahydrodipicolinate reductase: dapB (WHX56_10280). Alternatively: 2,3,4,5-Tetrahydrodipicolinate + NADP+ + H2O <=> (2S,4S)-4-Hydroxy-2,3,4,5-tetrahydrodipicolinate + NADPH + H+ (R04199, EC 1.17.1.8). Catalysed by 4-hydroxy-tetrahydrodipicolinate reductase: dapB.
5. 2,3,4,5-Tetrahydrodipicolinate => N-Succinyl-2-L-amino-6-oxoheptanedioate. Succinyl-CoA + 2,3,4,5-Tetrahydrodipicolinate + H2O <=> CoA + N-Succinyl-2-L-amino-6-oxoheptanedioate (R04365, EC 2.3.1.117). Catalysed by 2,3,4,5-tetrahydropyridine-2,6-dicarboxylate N-succinyltransferase: dapD (WHX56_06905), dapD (WHX56_23260).
6. N-Succinyl-2-L-amino-6-oxoheptanedioate <=> N-Succinyl-LL-2,6-diaminoheptanedioate. N-Succinyl-LL-2,6-diaminoheptanedioate + 2-Oxoglutarate <=> N-Succinyl-2-L-amino-6-oxoheptanedioate + L-Glutamate (R04475, EC 2.6.1.17). Catalysed by N-succinyldiaminopimelate aminotransferase: dapC (WHX56_23255).
7. N-Succinyl-LL-2,6-diaminoheptanedioate => LL-2,6-Diaminoheptanedioate. Reaction R02734.
8. LL-2,6-Diaminoheptanedioate <=> meso-2,6-Diaminoheptanedioate (R02735, EC 5.1.1.7). Catalysed by diaminopimelate epimerase: dapF (WHX56_03545).
9. meso-2,6-Diaminoheptanedioate => L-Lysine. meso-2,6-Diaminoheptanedioate <=> L-Lysine + CO2 (R00451, EC 4.1.1.20). Catalysed by diaminopimelate decarboxylase: lysA (WHX56_04100), lysA (WHX56_23705).

Further reactions
* meso-2,6-Diaminoheptanedioate => UDP-N-acetylmuramoyl-L-alanyl-gamma-D-glutamyl-meso-2,6-diaminopimelate. ATP + UDP-N-acetylmuramoyl-L-alanyl-D-glutamate + meso-2,6-Diaminoheptanedioate <=> ADP + Orthophosphate + UDP-N-acetylmuramoyl-L-alanyl-gamma-D-glutamyl-meso-2,6-diaminopimelate (R02788, EC 6.3.2.13). Catalysed by MurE/MurF fusion protein: murF (WHX56_09015).
* UDP-N-acetylmuramoyl-L-alanyl-gamma-D-glutamyl-meso-2,6-diaminopimelate => UDP-N-acetylmuramoyl-L-alanyl-D-glutamyl-6-carboxy-L-lysyl-D-alanyl-D-alanine. ATP + UDP-N-acetylmuramoyl-L-alanyl-gamma-D-glutamyl-meso-2,6-diaminopimelate + D-Alanyl-D-alanine <=> ADP + Orthophosphate + UDP-N-acetylmuramoyl-L-alanyl-D-glutamyl-6-carboxy-L-lysyl-D-alanyl-D-alanine (R04617, EC 6.3.2.10). Catalysed by MurE/MurF fusion protein: murF.

The pathway described above: Lysine biosynthesis - Achromobacter veterisilvae
KEGG pathway avh00300
Class: Metabolism > Amino acid metabolism

Modules complete in this genome
* Lysine biosynthesis, succinyl-DAP pathway, aspartate => lysine (M00016)
